Glycine, serine and threonine metabolism - Agarivorans sp. OAG1
KEGG pathway agar00260
Organism: Agarivorans sp. OAG1 (Prokaryotes > Bacteria > other Gammaproteobacteria > Agarivorans)
Projected from a reference pathway through KEGG orthologs, so not all of it need apply to this organism.
Class: Metabolism > Amino acid metabolism

Threonine biosynthesis, aspartate => homoserine => threonine (module M00018, complete in this genome):
Step 1: L-Aspartate => 4-Phospho-L-aspartate. ATP + L-Aspartate <=> ADP + 4-Phospho-L-aspartate (R00480, EC 2.7.2.4). Catalysed by aspartate kinase: OAG1_12970; bifunctional aspartokinase / homoserine dehydrogenase 1: thrA (OAG1_34600); bifunctional aspartokinase / homoserine dehydrogenase 2: metL (OAG1_03800).
Step 2: 4-Phospho-L-aspartate => L-Aspartate 4-semialdehyde. L-Aspartate 4-semialdehyde + Orthophosphate + NADP+ <=> 4-Phospho-L-aspartate + NADPH + H+ (R02291, EC 1.2.1.11). Catalysed by aspartate-semialdehyde dehydrogenase: asd-1 (OAG1_00510), asd-2 (OAG1_16730).
Step 3: L-Aspartate 4-semialdehyde <=> L-Homoserine. L-Homoserine + NAD+ <=> L-Aspartate 4-semialdehyde + NADH + H+ (R01773, EC 1.1.1.3). Catalysed by bifunctional aspartokinase / homoserine dehydrogenase 1: thrA; bifunctional aspartokinase / homoserine dehydrogenase 2: metL. Alternatively: L-Homoserine + NADP+ <=> L-Aspartate 4-semialdehyde + NADPH + H+ (R01775, EC 1.1.1.3). Catalysed by bifunctional aspartokinase / homoserine dehydrogenase 1: thrA; bifunctional aspartokinase / homoserine dehydrogenase 2: metL.
Step 4: L-Homoserine => O-Phospho-L-homoserine. ATP + L-Homoserine <=> ADP + O-Phospho-L-homoserine (R01771, EC 2.7.1.39). Catalysed by homoserine kinase: thrB (OAG1_34590).
Step 5: O-Phospho-L-homoserine => L-Threonine. O-Phospho-L-homoserine + H2O <=> L-Threonine + Orthophosphate (R01466, EC 4.2.3.1). Catalysed by threonine synthase: OAG1_34580.

Serine biosynthesis, glycerate-3P => serine (module M00020, complete in this genome):
Step 1: 3-Phospho-D-glycerate <=> 3-Phosphonooxypyruvate. 3-Phospho-D-glycerate + NAD+ <=> 3-Phosphonooxypyruvate + NADH + H+ (R01513, EC 1.1.1.95). Catalysed by D-3-phosphoglycerate dehydrogenase / 2-oxoglutarate reductase: OAG1_11120, OAG1_33980.
Step 2: 3-Phosphonooxypyruvate <=> O-Phospho-L-serine. O-Phospho-L-serine + 2-Oxoglutarate <=> 3-Phosphonooxypyruvate + L-Glutamate (R04173, EC 2.6.1.52). Catalysed by phosphoserine aminotransferase: OAG1_11110, serC (OAG1_14920).
Step 3: O-Phospho-L-serine => L-Serine. O-Phospho-L-serine + H2O <=> L-Serine + Orthophosphate (R00582, EC 3.1.3.3). Catalysed by phosphoserine phosphatase: OAG1_08320.

Betaine biosynthesis, choline => betaine (module M00555, complete in this genome):
Step 1: Choline => Betaine aldehyde. Choline + Acceptor <=> Betaine aldehyde + Reduced acceptor (R01025, EC 1.1.99.1). Catalysed by choline dehydrogenase: betA (OAG1_33590).
Step 2: Betaine aldehyde => Betaine. Betaine aldehyde + NAD+ + H2O <=> Betaine + NADH + 2 H+ (R02565, EC 1.2.1.8). Catalysed by betaine-aldehyde dehydrogenase: betB (OAG1_33600). Alternatively: Betaine aldehyde + NADP+ + H2O <=> Betaine + NADPH + 2 H+ (R02566, EC 1.2.1.8). Catalysed by betaine-aldehyde dehydrogenase: betB.

Glycine cleavage system (module M00621, complete in this genome):
Step 1: Glycine + Lipoylprotein <=> [Protein]-S8-aminomethyldihydrolipoyllysine + CO2 (R03425, EC 1.4.4.2). Catalysed by glycine cleavage system P protein (glycine dehydrogenase): gcvP (OAG1_33680).
Step 2: [Protein]-S8-aminomethyldihydrolipoyllysine + Tetrahydrofolate <=> Dihydrolipoylprotein + 5,10-Methylenetetrahydrofolate + Ammonia (R04125, EC 2.1.2.10). Catalysed by glycine cleavage system T protein (aminomethyltransferase): gcvT (OAG1_33700).
Step 3: Dihydrolipoylprotein => Lipoylprotein. Dihydrolipoylprotein + NAD+ <=> Lipoylprotein + NADH + H+ (R03815, EC 1.8.1.4). Catalysed by dihydrolipoyl dehydrogenase: lpdA (OAG1_35000), OAG1_40520.
Step 4: From the substrate of step 2: Glycine + Tetrahydrofolate => Ammonia + 5,10-Methylenetetrahydrofolate. Glycine + Tetrahydrofolate + NAD+ <=> 5,10-Methylenetetrahydrofolate + Ammonia + CO2 + NADH + H+ (R01221, EC 1.4.1.27). Catalysed by glycine cleavage system P protein (glycine dehydrogenase): gcvP; dihydrolipoyl dehydrogenase: lpdA, OAG1_40520; glycine cleavage system T protein (aminomethyltransferase): gcvT; glycine cleavage system H protein: gcvH (OAG1_33690).

Further reactions:
- Glycine <=> L-Serine. 5,10-Methylenetetrahydrofolate + Glycine + H2O <=> Tetrahydrofolate + L-Serine (R00945, EC 2.1.2.1). Catalysed by glycine hydroxymethyltransferase: glyA (OAG1_11420).
- L-Serine => Pyruvate. L-Serine <=> Pyruvate + Ammonia (R00220, EC 4.3.1.17, 4.3.1.19). Catalysed by L-serine dehydratase: sdaA-2 (OAG1_19020); threonine dehydratase: ilvA (OAG1_37660).
- L-Threonine <=> Glycine. L-Threonine <=> Glycine + Acetaldehyde (R00751, EC 4.1.2.48). Catalysed by threonine aldolase: OAG1_13250.
- Glycine <=> L-2-Amino-3-oxobutanoic acid. Acetyl-CoA + Glycine <=> CoA + L-2-Amino-3-oxobutanoic acid (R00371, EC 2.3.1.29). Catalysed by glycine C-acetyltransferase: kbl (OAG1_40670).
- Glycine <=> Glyoxylate. Glycine + 2-Oxoglutarate <=> Glyoxylate + L-Glutamate (R00372, EC 2.6.1.44). Catalysed by alanine-glyoxylate transaminase / serine-glyoxylate transaminase / serine-pyruvate transaminase: OAG1_36090.
- Glycine <=> L-Allothreonine. L-Allothreonine <=> Glycine + Acetaldehyde (R06171, EC 4.1.2.48). Catalysed by threonine aldolase: OAG1_13250.
- L-Threonine => 2-Oxobutanoate. L-Threonine <=> 2-Oxobutanoate + Ammonia (R00996, EC 4.3.1.19). Catalysed by threonine dehydratase: ilvA.
- L-Threonine => L-2-Amino-3-oxobutanoic acid. L-Threonine + NAD+ <=> L-2-Amino-3-oxobutanoic acid + NADH + H+ (R01465, EC 1.1.1.103). Catalysed by threonine 3-dehydrogenase: tdh (OAG1_40660).
- L-Serine <=> Hydroxypyruvate. L-Serine + Pyruvate <=> Hydroxypyruvate + L-Alanine (R00585, EC 2.6.1.51). Catalysed by alanine-glyoxylate transaminase / serine-glyoxylate transaminase / serine-pyruvate transaminase: OAG1_36090.
- L-Serine <=> Glycine. L-Serine + Glyoxylate <=> Hydroxypyruvate + Glycine (R00588, EC 2.6.1.45). Catalysed by alanine-glyoxylate transaminase / serine-glyoxylate transaminase / serine-pyruvate transaminase: OAG1_36090.
- L-Serine <=> D-Serine (R00589, EC 5.1.1.10). Catalysed by amino-acid racemase: OAG1_01320.
- L-Serine => Phosphatidylserine. CDP-diacylglycerol + L-Serine <=> CMP + Phosphatidylserine (R01800, EC 2.7.8.8). Catalysed by CDP-diacylglycerol---serine O-phosphatidyltransferase: pssA_1 (OAG1_00240); CDP-diacylglycerol---serine O-phosphatidyltransferase: pssA_2 (OAG1_09530).
- L-Serine => L-Tryptophan. L-Serine + Indoleglycerol phosphate <=> L-Tryptophan + D-Glyceraldehyde 3-phosphate + H2O (R02722, EC 4.2.1.20). Catalysed by tryptophan synthase alpha chain: trpA (OAG1_26370); tryptophan synthase beta chain: trpB (OAG1_26360), trpB2 (OAG1_41760).
- D-Glycerate <=> Hydroxypyruvate. D-Glycerate + NAD+ <=> Hydroxypyruvate + NADH + H+ (R01388, EC 1.1.1.29). Catalysed by glycerate dehydrogenase: OAG1_05460.
- D-Glycerate => 2-Phospho-D-glycerate. D-Glycerate + ATP <=> 2-Phospho-D-glycerate + ADP (R08572, EC 2.7.1.165). Catalysed by glycerate 2-kinase: glxK (OAG1_37960).
- 2-Phospho-D-glycerate <=> 3-Phospho-D-glycerate (R01518, EC 5.4.2.12). Catalysed by 2,3-bisphosphoglycerate-independent phosphoglycerate mutase: gpmI (OAG1_36970).

Modules complete in this genome:
- Serine biosynthesis, glycerate-3P => serine (M00020)
- Threonine biosynthesis, aspartate => homoserine => threonine (M00018)
- Betaine biosynthesis, choline => betaine (M00555)
- Glycine cleavage system (M00621)
